MapMan bin: Solute transport > carrier-mediated transport > APC superfamily > APC family > amino acid transporter (LAT)
Species: Dioscorea dumetorum
Database: MapMan bin assignment (PLAZA 5.0)
Identifier: 24.2.3.5.1
Parent bin: Solute transport > carrier-mediated transport > APC superfamily > APC family

Genes assigned to this bin (8):
DDU389G0073 DDU274G0316 DDU256G0257 DDU248G0003 DDU681G0269 DDU002G0465 DDU274G0077 DDU613G0548
